Organism: Durio zibethinus
Source: MapMan bin assignment (PLAZA 5.0)

Genes assigned to this bin (3):
- Duzib251G0959
- Duzib251G0762
- Duzib177G0638

MapMan bin: Protein biosynthesis > organelle machinery > plastidial ribosome > large ribosomal subunit proteome > component psRPL18
Identifier: 17.7.2.1.16
Parent bin: Protein biosynthesis > organelle machinery > plastidial ribosome > large ribosomal subunit proteome
